Pathway: D-Amino acid metabolism - Danaus plexippus (monarch butterfly)
KEGG pathway dpl00470
Organism: Danaus plexippus (monarch butterfly) (Eukaryotes > Animals > Insects > Lepidoptera)
Derived from the reference map by orthology, which does not show that the pathway is active here.
Class: Metabolism > Metabolism of other amino acids

Reactions
* cis-4-Hydroxy-D-proline => 1-Pyrroline-4-hydroxy-2-carboxylate. cis-4-Hydroxy-D-proline + Oxygen <=> 1-Pyrroline-4-hydroxy-2-carboxylate + Hydrogen peroxide (R04221, EC 1.4.3.3). Catalysed by D-amino-acid oxidase: KGM_215078.
* D-Ornithine => 5-Amino-2-oxopentanoic acid. D-Ornithine + H2O + Oxygen <=> 5-Amino-2-oxopentanoic acid + Ammonia + Hydrogen peroxide (R02457, EC 1.4.3.3). Catalysed by D-amino-acid oxidase: KGM_215078.
* D-Arginine => 5-Guanidino-2-oxopentanoate. D-Arginine + H2O + Oxygen <=> 5-Guanidino-2-oxopentanoate + Ammonia + Hydrogen peroxide (R02923, EC 1.4.3.3). Catalysed by D-amino-acid oxidase: KGM_215078.
* D-Aspartate => Oxaloacetate. D-Aspartate + H2O + Oxygen <=> Oxaloacetate + Ammonia + Hydrogen peroxide (R00359, EC 1.4.3.1). Catalysed by D-aspartate oxidase: KGM_202352A, KGM_202352B.
* D-Glutamine => D-Glutamate. D-Glutamine + H2O <=> D-Glutamate + Ammonia (R01579, EC 3.5.1.2). Catalysed by glutaminase: KGM_215624.
* D-Proline => 1-Pyrroline-2-carboxylate. D-Proline + Oxygen <=> 1-Pyrroline-2-carboxylate + Hydrogen peroxide (R02894, EC 1.4.3.3). Catalysed by D-amino-acid oxidase: KGM_215078.
